Organism: Arabidopsis thaliana
Source: MapMan bin assignment (Mercator4 X4, Ensembl Plants 39)

Nodulin-26-like intrinsic protein (7):
NIP1;2 NIP2;1 NIP3;1 NIP4;1 NIP4;2 NIP7;1 NLM1

Plasma membrane intrinsic protein (13):
PIP1;4, PIP1;5, PIP1A, PIP1B, PIP1C, PIP2;4, PIP2;5, PIP2;8, PIP2A, PIP2B, PIP2E, PIP3, RD28

Tonoplast intrinsic protein (3):
- TIP2 (tonoplast intrinsic protein 2)
- TIP2;3 (tonoplast intrinsic protein 2;3)
- TIP3;1 (Aquaporin-like superfamily protein)

Small basic intrinsic protein (3):
SIP1A SIP1;2 SIP2;1

MapMan bin: Solute transport > channels > MIP family
Identifier: 24.3.1
Parent bin: Solute transport > channels
Child terms with annotated genes: Solute transport > channels > MIP family > Nodulin-26-like intrinsic protein (NIP-type) (7); Solute transport > channels > MIP family > plasma membrane intrinsic protein (PIP-type) (13); Solute transport > channels > MIP family > tonoplast intrinsic protein (TIP-type) (3); Solute transport > channels > MIP family > small basic intrinsic protein (SIP-type) (3)
